Organism: Tarenaya hassleriana
Source: MapMan bin assignment (PLAZA 5.0)

Genes assigned to this bin (3):
- THA.LOC104799529
- THA.LOC104814807
- THA.LOC104810893

MapMan bin: Vesicle trafficking > post-Golgi trafficking > clathrin coated vesicle (CCV) machinery > AP-2 cargo adaptor complex > large subunit alpha (AP2A)
Identifier: 22.3.1.3.1
Parent bin: Vesicle trafficking > post-Golgi trafficking > clathrin coated vesicle (CCV) machinery > AP-2 cargo adaptor complex
